16bestgem Undaria pinnatifida: L-tyrosine biosynthesis I
Organism: Undaria pinnatifida
3 reactions and 8 genes.

- chorismate ⇌ prephenate in the cytosol. Chorismate pyruvatemutase, encoded by UNPIN0118CG0190.
- prephenate + NAD+ → 3-(4-hydroxyphenyl)pyruvate + CO2 + NADH in the cytosol. prephenate dehydrogenase (NAD+), encoded by UNPIN0213CG0260.
- L-tyrosine + 2-oxoglutarate ⇌ 3-(4-hydroxyphenyl)pyruvate + L-glutamate in the cytosol. L-Tyrosine:2-oxoglutarate aminotransferase, encoded by (UNPIN0105CG0060) or (UNPIN0046CG0300) or (UNPIN0138CG0180) or (UNPIN0071CG0270) or (UNPIN0612CG0050) or (UNPIN0213CG0260) or (UNPIN0003CG0690).

Genes: UNPIN0118CG0190, UNPIN0213CG0260, UNPIN0105CG0060, UNPIN0046CG0300, UNPIN0138CG0180, UNPIN0071CG0270, UNPIN0612CG0050, UNPIN0003CG0690